Erythritol degradation in Sulfitobacter brevis

Class: Carbohydrate metabolism. Proteins placed by automatic annotation (unreviewed entries).

Member: L-erythrulose-1-phosphate isomerase (EC 5.3.1.33). Genes: tpiA (SAMN04488523_106257, A0A1I1ZUV9)
  L-erythrulose 1-phosphate = D-erythrulose 4-phosphate [RHEA:49588]
